Organism: Absicoccus porci. Proteins placed by automatic annotation (unreviewed entries).

Sub-pathway: 5,6,7,8-tetrahydrofolate from 7,8-dihydrofolate
Step 1 of 1: dihydrofolate reductase (EC 1.5.1.3). Genes: EDX97_04640 (A0A3N0I0K0)
  (6S)-5,6,7,8-tetrahydrofolate + NADP(+) = 7,8-dihydrofolate + NADPH + H(+) [RHEA:15009]

Pathway: tetrahydrofolate biosynthesis (cofactor biosynthesis) in Absicoccus porci.
